Organism: Corynebacterium lizhenjunii. Proteins placed by automatic annotation (unreviewed entries).

Other members. Genes: lspA (G7Y31_07925, A0A7T0KDR1)

Pathway: lipoprotein biosynthesis (signal peptide cleavage) (protein modification) in Corynebacterium lizhenjunii.
